Organism: Actinomadura harenae. Proteins placed by automatic annotation (unreviewed entries).

Sub-pathway: UMP from uracil
Step 1 of 1: uracil phosphoribosyltransferase (EC 2.4.2.9). Genes: upp (EBO15_00815, A0A3M2MGS6)
  UMP + diphosphate = 5-phospho-alpha-D-ribose 1-diphosphate + uracil [RHEA:13017]

Pathway: UMP biosynthesis via salvage pathway (pyrimidine metabolism) in Actinomadura harenae.
